Multi-process regulation > phosphatidylinositol and inositol phosphate system > biosynthesis > inositol phosphate kinase activities > bifunctional inositol pyrophosphate kinase and phosphatase (VIP)
Cucumis sativus L., MapMan bin assignment (PLAZA 5.0)

Identifier: 27.5.1.5.5
Parent bin: Multi-process regulation > phosphatidylinositol and inositol phosphate system > biosynthesis > inositol phosphate kinase activities

Genes assigned to this bin (2):
- CsaV3_5G037840
- CsaV3_5G037850
